Pathway: Sulfoquinovose metabolism - Methyloraptor flagellatus
KEGG pathway mflg00566
Organism: Methyloraptor flagellatus (Prokaryotes > Bacteria > Alphaproteobacteria > Methyloraptor)
Derived from the reference map by orthology, which does not show that the pathway is active here.
Only part of this genome's gene assignments is listed here.

Reactions:
- (2R)-3-Sulfolactate <=> 3-Sulfopyruvate. (2R)-3-Sulfolactate + NAD+ <=> 3-Sulfopyruvate + NADH + H+ (R07136, EC 1.1.1.37). Catalysed by malate dehydrogenase: mdh (ABS361_20235).
